Organism: Buttiauxella noackiae ATCC 51607. Proteins placed by automatic annotation (unreviewed entries).

Sub-pathway: L-serine from 3-phospho-D-glycerate
Step 1 of 3: phosphoglycerate dehydrogenase (EC 1.1.1.95); 2-oxoglutarate reductase (EC 1.1.1.399). Genes: M979_2782 (A0A1B7HL78)
  (2R)-3-phosphoglycerate + NAD(+) = 3-phosphooxypyruvate + NADH + H(+) [RHEA:12641]
  (R)-2-hydroxyglutarate + NAD(+) = 2-oxoglutarate + NADH + H(+) [RHEA:49612]
Step 2 of 3: phosphoserine transaminase (EC 2.6.1.52). Genes: serC (M979_0611, A0A1B7HYW2)
  O-phospho-L-serine + 2-oxoglutarate = 3-phosphooxypyruvate + L-glutamate [RHEA:14329]
  4-(phosphooxy)-L-threonine + 2-oxoglutarate = (R)-3-hydroxy-2-oxo-4-phosphooxybutanoate + L-glutamate [RHEA:16573]
Step 3 of 3: phosphoserine phosphatase (EC 3.1.3.3). Genes: M979_2896 (A0A1B7HKA4)
  O-phospho-L-serine + H2O = L-serine + phosphate [RHEA:21208]
  O-phospho-D-serine + H2O = D-serine + phosphate [RHEA:24873]

Pathway: L-serine biosynthesis (amino-acid biosynthesis) in Buttiauxella noackiae ATCC 51607.
